L-glutamate biosynthesis via GLT pathway in Parastagonospora nodorum SN15

Class: Amino-acid biosynthesis. Proteins placed by automatic annotation (unreviewed entries).

Sub-pathway: L-glutamate from 2-oxoglutarate and L-glutamine (NAD(+) route)
Step 1 of 1: glutamate synthase (NADH) (EC 1.4.1.14). Genes: JI435_014770 (A0A7U2F0W0)
  2 L-glutamate + NAD(+) = L-glutamine + 2-oxoglutarate + NADH + H(+) [RHEA:13753]
